Vitamin B6 metabolism - Pyrodictium abyssi
KEGG pathway pabi00750
Organism: Pyrodictium abyssi (Prokaryotes > Archaea > Thermoproteota > Pyrodictium)
Projected from a reference pathway through KEGG orthologs, so not all of it need apply to this organism.
Class: Metabolism > Metabolism of cofactors and vitamins

Reactions
  D-Ribose 5-phosphate + D-Glyceraldehyde 3-phosphate + L-Glutamine => Pyridoxal phosphate. D-Ribose 5-phosphate + D-Glyceraldehyde 3-phosphate + L-Glutamine <=> Pyridoxal phosphate + L-Glutamate + 3 H2O + Orthophosphate (R10089, EC 4.3.3.6). Catalysed by pyridoxal 5'-phosphate synthase pdxS subunit: pdxS (PABY_01360); pyridoxal 5'-phosphate synthase pdxT subunit: pdxT (PABY_01350).
  O-Phospho-4-hydroxy-L-threonine => 4-Hydroxy-L-threonine. O-Phospho-4-hydroxy-L-threonine + H2O <=> 4-Hydroxy-L-threonine + Orthophosphate (R05086, EC 4.2.3.1). Catalysed by threonine synthase: thrC (PABY_18530).

Compounds on the reference map, across all species
Pyridoxal phosphate; L-Glutamine; D-Ribose 5-phosphate; D-Glyceraldehyde 3-phosphate; Succinate semialdehyde; Pyridoxal; Glycolaldehyde; D-Erythrose 4-phosphate; Pyridoxine; Pyridoxamine; Pyridoxine phosphate; Pyridoxamine phosphate; 4-Pyridoxate; 4-Pyridoxolactone; 2-(Acetamidomethylene)succinate; 3-Hydroxy-2-methylpyridine-5-carboxylate; 4-Phospho-D-erythronate; 2-(Hydroxymethyl)-4-oxobutanoate; 3-Hydroxy-2-methylpyridine-4,5-dicarboxylate; 2-(Hydroxymethyl)-3-(acetamidomethylene)succinate; 3-Hydroxy-4-hydroxymethyl-2-methylpyridine-5-carboxylate; 2-Methyl-3-hydroxy-5-formylpyridine-4-carboxylate; Isopyridoxal; 5-Pyridoxolactone; 2-Oxo-3-hydroxy-4-phosphobutanoate; O-Phospho-4-hydroxy-L-threonine; 4-Hydroxy-L-threonine; 2-Amino-3-oxo-4-phosphonooxybutyrate; 3-Amino-2-oxopropyl phosphate

Modules complete in this genome
  Pyridoxal phosphate biosynthesis, R5P + glyceraldehyde-3P + glutamine => pyridoxal-P (M00916)

Related pathways
  Glycolysis / Gluconeogenesis; Pentose phosphate pathway; Glyoxylate and dicarboxylate metabolism; Butanoate metabolism; Thiamine metabolism
